G1/S transition

Organism: Cucumis sativus
Source: Plant Reactome R-CSA-9640887

Inferred computationally, by protein orthology, from the curated rice pathway; names of forms and residue numbers follow that pathway's proteins.

Parent pathway: Mitosis
Contains the pathways:
- Assembly of pre-replication complex (followed by: Activation of pre-replication complex)
- Activation of pre-replication complex

Steps in order:

(1) Activation of E2F:DP complex
Reaction: DP:E2F:RBR -> DP:E2F + phospho-Csa_5G625980 (LOC101219810)
Location: nucleoplasm
Enzyme or catalyst: Phospho-CDKA:CycD, cyclin-dependent protein serine/threonine kinase activity (EC 2.7.11.22)
Where:
  DP:E2F:RBR = complex of LOC101216863, E2F, LOC101219810
  E2F = any of Homologues of E2F1, LOC101211469
  Homologues of E2F1 = any of Csa_6G425810, LOC101212480
  DP:E2F = complex of LOC101216863, E2F
  phospho-Csa_5G625980 (LOC101219810): with phosphorylated residue
  Phospho-CDKA:CycD = complex of CycD, phospho-Csa_5G615250
  CycD = any of Homologues of CycD2-1, Homologues of CycD3-2, Homologues of CycD4-1
  Homologues of CycD2-1 = any of LOC101210686, LOC101209417
  Homologues of CycD3-2 = any of LOC101218302, LOC101222066, LOC101205442, LOC101221213
  Homologues of CycD4-1 = any of LOC101209378, LOC101216206
  phospho-Csa_5G615250: with phosphorylated residue

Participating genes (sub-pathways included) (40): Csa_1G039840, Csa_1G423180, Csa_1G435200, Csa_3G644850, Csa_3G722880, Csa_3G777000, Csa_5G615250, Csa_6G151740, Csa_6G151760, Csa_6G425810, Csa_6G538780, LOC101204841, LOC101204992, LOC101205315, LOC101205442, LOC101205741, LOC101208545, LOC101209378, LOC101209417, LOC101210686, LOC101210889, LOC101211201, LOC101211469, LOC101211822, LOC101211850, LOC101212480, LOC101215291, LOC101216206, LOC101216863, LOC101217274, LOC101218302, LOC101219022, LOC101219064, LOC101219810, LOC101220176, LOC101220845, LOC101221213, LOC101221761, LOC101222066, LOC101223023